# miR-15/16/195/424-5p/497 (seed AGCAGCA)

Organism: Bos taurus
Source: TargetScanHuman 8.0
Method: default predictions from seed matches in 3' UTRs; a lower score predicts stronger repression; sites lie in this species' sequence aligned to the human 3' UTR, and genes are matched by the human symbol

Members: bta-miR-15a UAGCAGCACAUAAUGGUUUGU; bta-miR-15b UAGCAGCACAUCAUGGUUUACA; bta-miR-16a UAGCAGCACGUAAAUAUUGGUG; bta-miR-16b UAGCAGCACGUAAAUAUUGGC; bta-miR-195 UAGCAGCACAGAAAUAUUGGCA; bta-miR-424-5p CAGCAGCAAUUCAUGUUUUGA; bta-miR-497 CAGCAGCACACUGUGGUUUGUA

Cumulative weighted context++ score -0.4 or lower (261):
AC068987.1, ACSBG1, ACTR2, ADRB2, AGO4, AK4, AKT3, AMMECR1L, ANO3, APLN, AQP11, ARF3, ARL2, ARL3, ARPP19, ARRDC4, ASF1B, ASPNAT, ATP1B4, ATP5MC1, BCL2L2, BDNF, BICD1, BMPR1A, BORCS6,
BTRC, BZW1, C14orf1, C1orf21, C20orf194, C20orf27, C2orf42, C2orf68, C4orf26, C8orf58, CA8, CACUL1, CAPZA2, CARM1, CCDC28A, CCND1, CCND2, CCNE1, CCNT2, CCNYL1, CDC27, CDC37L1, CDC42SE2, CDCA4, CDK17,
CDK5R1, CENPBD1, CFAP45, CHAC1, CHEK1, CNIH3, CNOT6L, CPEB2, DCP1A, DCTN5, DDX3Y, DMTF1, DOLPP1, DPY19L4, DYRK1B, ECEL1, EDA, EDNRA, ELL, ENTPD7, EXOC3L2, EYA1, FAM135A, FAM73A, FBXW7,
FERMT2, FGF18, FGF7, FKRP, FNBP1L, FNTA, FOXK1, FP15737, GABARAPL1, GAREM1, GHR, GNAI3, GORASP2, GPR63, GSKIP, HELZ, HIGD1A, HMGA1, HMGA2, HS3ST3B1, HSPA4L, HSPE1-MOB4, HTR2A, HTR4, IKBKB,
IL7R, INSR, IPPK, ISLR, ITGA10, ITPRIPL1, KCNJ2, KDSR, KIF21A, KIF23, KIF5A, KRTAP4-4, LOC100847114, LRIG2, LRRC58, LSM11, MAFK, MAP2K1, MAP4, MAPK8, MED26, MEOX2, MFN2, MIB1, MICALCL,
MIPOL1, MKNK1, MOB3B, MOB4, MTMR11, MYB, MYBL1, MYT1L, N4BP1, NDOR1, NDP, NEK10, NEK9, NISCH, NMNAT1, NMNAT2, NPFFR1, NRP2, NUDT4, NYNRIN, OMG, PAM, PAPPA, PARD6B, PCDHA12,
PCDHA5, PCMT1, PDCD4, PEDS1, PEX13, PHF19, PID1, PIP4P1, PLAG1, PLD1, PLEKHA1, PLPBP, PLPP1, POLR3F, PPM1H, PRKAB2, PTH, PTPN3, PURA, RAB11FIP2, RAB35, RAB9A, RAB9B, RAF1, RASGEF1B,
RASSF8, RBCK1, RBM6, RBMS1, RECK, RFX3, RNF125, RNF138, RNF144B, RNF24, RPL14, RPS6KA3, RSPO3, RUBCNL, RUNX1T1, RYBP, SALL4, SCN4B, SEMA6D, SESN1, SETD3, SGK1, SH3GL2, SHCBP1, SHOC2,
SIRT4, SLA2, SLC12A2, SLC2A14, SLC2A3, SLC35G1, SLC7A1, SLC9A6, SLC9A8, SLIT2, SMAD7, SMIM12, SMPD1, SMURF2, SOCS6, SPAG7, SPRED1, SRPRA, SYNRG, SYT3, TBP, TBPL1, TENM2, TFAP2D, TGIF2,
TLCD3B, TLK1, TMEM100, TMEM154, TMEM161B, TMEM189-UBE2V1, TMEM74B, TMUB2, TNFSF13B, TNRC6B, TOGARAM1, TRADD, TRMT112, TSC22D3, TTC14, TXN2, UBE2V1, UBE4B, UHMK1, USP25, USP3, USP6NL, VEGFA, VPS4A, WBP11,
WDR82, WEE1, WIPI2, WNT3A, WNT7A, YWHAH, YWHAQ, ZBTB34, ZBTB46, ZC2HC1A, ZNF697

Score from -0.4 to -0.2 (592):
ABL2, AC013269.5, ACOX1, ACSL6, ACVR2A, ACVR2B, ADAMTS5, ADGRL1, ADGRL2, ADNP2, ADO, ADORA2A, AEBP2, AGAP2-AS1, AGO1, AGO3, AHNAK2, AIFM1, AKAP12, AKIRIN1, AL163636.6, ALKBH6, ALOX12, AMER1, AMIGO3,
AMOT, AMOTL1, AMOTL2, ANKIB1, ANKRD13B, ANKS1A, ANLN, AP2A1, AP5S1, APP, ARFGAP2, ARHGAP18, ARHGAP5, ARHGDIA, ARIH1, ARL5B, ARMCX2, ARPP21, ASB7, ASH1L, ATG9A, ATXN1L, ATXN2, ATXN7L1, ATXN7L3,
ATXN7L3B, AVL9, AVPR2, B4GALT1, BACE1, BACH2, BAG5, BCL2, BCL7A, BFAR, BHLHE41, BICD2, BPTF, BSDC1, BTAF1, BTF3, BTG2, BTN1A1, C16orf72, C20orf112, C2H2orf72, CACNA1I, CACNA2D1, CACNB1, CALU,
CAMKV, CAMSAP1, CAPN6, CAPRIN1, CASK, CBFA2T3, CBX4, CBX6, CCDC178, CCDC85C, CCND3, CCNT1, CD163, CD2AP, CD69, CDAN1, CDC14A, CDC20B, CDC23, CDK8, CDV3, CEP55, CEP85, CEP85L, CERT1,
CFAP73, CGNL1, CHD6, CHD7, CHP1, CHPT1, CINP, CLDN2, CLOCK, CNIH2, CNNM2, CNNM3, CNTNAP1, CNTNAP5, COBLL1, COL12A1, COL24A1, COP1, COPS2, COPS7B, CPEB3, CREBL2, CREBRF, CRIM1, CRK,
CSDE1, CSRNP1, CTDSPL, CXCL10, CYB561D1, CYP26B1, DCAF7, DCTD, DCUN1D1, DCUN1D4, DDR1, DDX39A, DDX54, DEDD, DESI1, DIXDC1, DLL1, DLL4, DLST, DNAJA2, DNAJB2, DPF2, DPP8, DPP9, DYNC1I1,
DYNLL2, DZIP1, E2F3, E2F7, EEF1AKMT3, EFNB2, EIF2B5, EIF4B, EIF4E, EIF4H, EIF5A, ELL2, EN2, ENAH, ENTREP2, EPHA7, ERC2, ESRP1, ESRRA, ESRRG, ETV3, EXOC5, EXTL3, EZH1, FAM133B,
FAM199X, FAM91A1, FAT4, FBXL20, FBXO21, FBXO33, FGF2, FGF9, FHIP2B, FKBP1A, FKBP5, FLT3, FOSL1, FPGS, FRY, FRYL, FSD1, FURIN, FZD4, FZD6, GABPA, GADD45G, GALNT7, GATA4, GATAD2A,
GCC2, GCNT4, GGA2, GJA9, GLP1R, GLS2, GNAQ, GOLGA1, GPATCH8, GRM7, GSTCD, GYLTL1B, HAS2, HECTD1, HIPK2, HIPK3, HMBOX1, HNRNPA1, HOXA10, HOXA3, HOXC11, HOXC8, HSDL1, HSPG2, IGF1R,
IHH, IL1RAPL1, IL2RB, IPO7, IRAK2, IRF2BP1, IRF2BPL, IRS1, ISM2, ISOC1, IST1, ITPRIPL2, JARID2, KANK1, KATNB1, KBTBD2, KCNA1, KCNE4, KCNK10, KCNN4, KCNQ5, KCTD8, KIAA1328, KIAA1549, KIF1B,
KIF3B, KLF7, KLHDC8B, KLHL15, KLHL18, KPNA1, KPNA4, KPNA5, KRAS, KRT80, KRT85, KRTAP10-5, KRTAP10-8, KRTAP17-1, LAMC1, LAMTOR3, LARP1B, LATS2, LCOR, LHX1, LIN28A, LIN28B, LIPE, LMAN2, LMTK1,
LNPEP, LONRF3, LRCH3, LRIG1, LRP1B, LRP6, LRRC15, LRRC32, LRRK1, LTBP4, LURAP1, LURAP1L, LUZP1, LYVE1, MAMSTR, MAP3K3, MARCHF4, MARCHF5, MBNL2, MDN1, MEX3C, MFSD6, MIEF1, MIGA2, MLK4,
MMS19, MN1, MON1B, MT1E, MT2A, MTFR1L, MTMR4, MYLK, MYLK4, MYO1C, NAA15, NACAD, NAPG, NBR1, NCKAP1L, NCKIPSD, NCS1, NECTIN1, NF1, NFATC2, NFS1, NKD1, NR2C2, NRBP1, NSG1,
NUAK2, NUP50, NXPH1, OCRL, OMP, P2RX6, PABIR1, PAFAH1B1, PAFAH1B2, PAG1, PAQR3, PAX2, PBX3, PCDHA10, PCDHA11, PCDHA13, PCDHA2, PCDHA3, PCDHA4, PCDHA6, PCDHA7, PCDHA8, PCDHA9, PCDHAC1, PCDHAC2,
PCP4L1, PDAP1, PDCD11, PDIA6, PDIK1L, PDLIM5, PDPR, PELI2, PELI3, PEX19, PEX5, PHACTR2, PHF20, PHLPP2, PI4K2B, PIK3R1, PIM1, PIP4K2C, PIP4P2, PLAGL1, PLCD1, PLEKHA5, PLEKHH2, PLPP3, PLXNC1,
PNISR, PNPLA6, PNRC2, POM121C, POU2F1, PPFIA2, PPIF, PPM1E, PPP1R11, PPP2R1A, PPP2R5C, PPP6C, PRDM4, PRKAR2A, PRKCD, PRKG1, PRSS12, PSME3, PTCH1, PTGFR, PTGIR, PTHLH, PTPN4, PTPRJ, PURB,
QKI, RAB30, RAB37, RAB3D, RAB40C, RAB4B, RAD23B, RANBP3, RAP2C, RAPGEF2, RASEF, RASSF4, RASSF5, RBBP6, RELN, RELT, RETREG2, RETREG3, RHOBTB2, RIMS3, RNF10, RNF111, RNF183, RNF217, RORA,
RP6-24A23.6, RPE, RRAGA, RREB1, RSBN1, RSF1, RTL9, RTN4, SALL1, SALL3, SCN1A, SCN2A, SCN3A, SCN8A, SCOC, SDF2, SEH1L, SEL1L3, SELENOI, SEMA3D, SERBP1, SERINC3, SETD1B, SETD6, SGTB,
SH2D2A, SH3BGRL2, SHROOM4, SIAH1, SIDT2, SIK1, SINHCAF, SIPA1L2, SIX5, SKIL, SKOR1, SLC12A6, SLC15A4, SLC22A17, SLC24A3, SLC25A22, SLC25A37, SLC39A10, SLC39A9, SLC41A2, SLC7A2, SLITRK6, SMAD3, SMIM13, SNRK,
SNTB2, SNX11, SNX33, SOBP, SOCS5, SORT1, SOS2, SOWAHC, SOX5, SPRING1, SPRY4, SPTLC1, SRP72, SRSF10, SRSF11, SSR1, ST8SIA3, STK33, STK38, STRADB, STXBP3, SVEP1, SYDE2, SYNDIG1, SYNJ1,
SYT10, SYTL2, TAB3, TAF15, TBC1D20, TBX21, TCAIM, TCTE1, TENT2, TFCP2L1, TFRC, TGFBR3, THUMPD1, TLL1, TMC7, TMCC1, TMEM121B, TMEM135, TMEM178B, TMEM248, TMEM255A, TMEM33, TMEM87B, TRABD2B, TRAF3,
TRAK1, TRIP11, TRPM3, TRUB1, TSC22D2, TSPAN5, TSPYL2, TUBA1A, TUT7, TVP23C, TXNRD1, UBE2Q1, UBE2W, UBFD1, UBN2, UBTD2, UNC80, UNG, USP19, USP42, USP44, USP7, VAMP1, VAMP8, VAPB,
VAT1, VMA21, VOPP1, VPS37C, VTI1B, VWC2L, WAPL, WASL, WDTC1, WIF1, WNT10B, WNT4, WWC1, WWP1, XKR8, XPO7, YAP1, ZBTB10, ZBTB16, ZBTB33, ZBTB37, ZBTB39, ZBTB43, ZBTB44, ZC3H11A,
ZC3H6, ZCCHC2, ZCCHC3, ZDHHC14, ZFHX4, ZHX1, ZMAT3, ZMYM2, ZNF275, ZNF362, ZNF367, ZNF423, ZNF449, ZNF518B, ZNF592, ZNF609, ZSWIM3

Score weaker than -0.2, or not scored (541):
PIAS2, PDHB, NUFIP2, LIN7A, SCUBE3, CYB561, SH3BP5, EVI5, DRP2, SPRYD3, C6orf57, MKX, STYX, SRPK1, CDC25B, UBE2B, PPP1R3F, KIAA1432, PABIR2, SEPTIN2, KMT2C, NUCKS1, UBE4A, TNFAIP1, PHC3,
TNPO1, JMJD1C, STRBP, DPH5, STX4, SH3PXD2A, DICER1, CTNNBL1, LRRC14, NOTCH2, KHNYN, MAP7, ATXN7L2, MAPK1IP1L, DGKE, MRAS, ZNF654, IPO9, BCL9L, MINDY2, MBD1, RUBCN, HSPBAP1, LHPP, CERS1,
MYO1A, ANKRD34A, NOS1, ZNF687, TNIK, FAM171A2, DENND2C, UBE2J1, FGFR1, RTL3, NAA25, PPM1D, TIMELESS, SOS1, CLUH, RAB10, YPEL2, EED, ZBTB20, VEZT, BAZ2A, UBL7, KCNK7, AFF4, ZBTB7A,
CRACR2B, C17orf85, C9orf69, PCDH17, SEC24A, MLLT6, UBR4, STK40, FGF1, USP47, KMT2D, SGIP1, PPM1L, KIF5C, AP3M1, FHIP2A, ETS1, MBTPS2, PDZD8, MACC1, TMEM259, NAV1, XPO4, SLC4A7, ATP6V1A,
DDX19B, PIK3C2A, CNN1, ZC3H12B, PHF13, PPFIA3, ZNF48, PHIP, ACTR1A, DHDDS, MYEF2, GOLT1B, ABCF3, TNFAIP2, SBNO1, ELOVL6, SREK1, SF3B3, PLXNA2, TXNDC17, KIF1C, CADM1, TBC1D4, TMEM87A, AC137932.1,
ANGEL1, TMED8, ARHGAP26, TRIM66, TRIP10, ABTB2, AKAP13, DIAPH1, PAK2, ZNF280B, ANKFY1, TET3, KIAA0513, CDKN2B, ZNF397, SLC5A3, SAR1B, MT1A, CLCN5, MIF4GD, SPOCD1, AKAP11, ABCG4, SYDE1, SLC25A29,
CSRNP2, RS1, OTUD7B, ATP13A3, MGAT4A, PLXNA1, C16orf52, NAPEPLD, DDX3X, BRI3BP, NXF1, ABI2, MARCHF9, ITGA2, FOXO1, TAOK1, MAP2K6, PEX6, PPIL4, ZBTB9, DCAF8, TRIM45, GDPD5, JADE2, CAST,
FASTK, OSBPL7, NDUFB10, KIAA0247, SNAP25, PLXNB1, EIF3A, CDK6, TASP1, PPM1K, ARHGAP20, LHFPL4, ENTPD5, OTX1, CD180, SUZ12, CPD, USP12, CDK1, GRK5, FMNL3, CAB39, SGMS2, ALX4, STXBP5,
CHD9, RBPJ, KCNK15, CHRNE, SCAI, RIC8A, XKR4, MALSU1, LTB, GSE1, CLCN3, KCNC4, SESTD1, IL17RE, ONECUT2, PAK7, SMAD2, LRP2, ZNF532, RGS9BP, FRS2, LOC100848138, MINK1, EPHA1, CD164,
CDC25A, SLC4A8, ZNF639, JPH1, STRN, NUAK1, KLHDC10, NEBL, DYNC1LI2, ZKSCAN1, TIPIN, INPP5J, TUBA4A, GSK3B, MSL1, YIF1B, ADAMTS18, JOSD1, EPB41L4B, CACNG2, GLCE, DCAF5, ADAMTS13, CHD2, IDH3A,
PITPNM3, FOXP2, PHKG2, EIF2S1, SLC20A2, STOX2, JAM2, TMPPE, UBXN10, ROR1, UBR3, ZFP3, SPEN, KAZN, NFASC, ELK4, KCTD1, A1CF, ELMO2, DACH1, SF3A1, NPR3, MFRP, HOXB4, MTMR12,
ERLIN2, MOCS1, DAB1, RIMKLB, CNTROB, OTUD4, NSF, CSMD1, GNA13, PHF21A, TBL1XR1, KLC2, ETV1, XPR1, NFE2L1, TRIM67, LRRFIP2, CCDC6, LRRN3, DNAAF19, AGPS, PANK1, WNK3, CDC6, DHTKD1,
SAMD10, IP6K1, CA5B, CNKSR2, STXBP1, FUBP1, SPATC1, PRELP, RAB11FIP5, ATG14, ETNK1, SLITRK1, HMGCR, ARHGEF12, RBM12, NLRP1, RICTOR, PTPRD, DGCR2, PCSK5, SFXN5, RPRD2, ZHX3, ING2, PI4KB,
HPCAL4, SPTBN2, MAP3K4, RAPGEF6, ADORA1, ABCF1, PPM1A, AHCYL2, ESF1, TLE4, CHIC1, NLGN1, NLE1, ELP1, FOSL2, AVEN, TCF3, VCL, PPIG, ATG13, GABBR1, ROCK2, DYRK2, PPP6R3, VPS13B,
EGLN1, WWP2, FNDC3B, PSMA5, RP11-73M18.2, FHDC1, CDCA2, ACACB, FAF1, SMURF1, SOX6, M6PR, KATNBL1, VTI1A, CAPNS1, HECTD4, UNC13A, RP11-192H23.4, GRIN1, USP14, RUFY3, CASR, LPP, MAP1A, ZFHX3,
PIAS1, UNC5B, KPNA3, PCGF5, ANKRD33B, SAMD4A, SLC38A7, CLASP1, SUGT1, NUDT5, SYPL1, GIT1, CTC-432M15.3, NXPE3, FAM81A, SENP5, APC, RSPO2, DEPTOR, ZFX, NBEAL1, MCL1, ZER1, CMC1, PGM2L1,
GIGYF1, TERT, PDCD6IP, PLEKHG1, B4GALNT3, DAGLA, CACNA1E, PSKH1, ZNF652, VTA1, MIDEAS, ZFY, ARMC8, CCDC88C, SLC4A4, ZNF398, SMYD5, B3GALT1, NCOR2, ARHGAP42, GAN, TM7SF3, FNIP2, GABRE, PALS2,
GPRIN3, PISD, DNAJB4, ABCA12, KMT2A, PDPK1, USP31, PTGR3, PTPRM, HNRNPA2B1, RMND5B, ZMYM4, PKDCC, SUCO, ANKRD40, PAPPA2, CYLD, PI4K2A, GBA2, MORC2, EPC1, ESR2, PUF60, AHSA2, FYRD1,
TTPAL, YIPF6, TACC1, CTNNBIP1, NFAM1, ZNRF3, CDS2, ACSL4, ZNF704, SLC6A4, UBE2R2, DENND4A, MAP2K3, SEMA3A, ZNRF2, RCOR3, CUL2, KLHL26, WDR47, TXLNG, SLC6A11, ARMC5, AMMECR1, AGPAT3, CALM1,
CDK4, FANCB, MYO5A, KRTAP10-4, TSPAN9, OGT, SEMA5B, DSEL, SLC2A13, MAP3K9, ZNF469, VWA7, HCN1, LTBP2, FSTL1, IGF1, CDK12, ZNF436, MIOS, USP15, MED1, RGP1, LMAN2L, KLHL9, VWA1,
ATP2B2, GLUD1, ZFYVE27, STAG1, YTHDC1, FCHSD2, SUPT16H, STK32A, RORB, CDON, AMIGO1, CARD10, ROCK1, CBX5, PODXL, SMAD5, NFATC3, GINS2, LHX4, GPC6, ASF1A, RLIM, KDR, TRAM1, KCNC2,
PRR11, DCAF10, AC005003.1, PABPC1L, NRARP, COLGALT2, GABRR2, B3GAT2, OIP5, ZYX, SEC16A, CRTC3, POU3F2, SOWAHB, SEC31B, UBAP1
